Organism: Roseicella frigidaeris. Proteins placed by automatic annotation (unreviewed entries).

Member: glucose-6-phosphate isomerase (EC 5.3.1.9). Genes: pgi (DOO78_15845, A0A327M633)
  alpha-D-glucose 6-phosphate = beta-D-fructose 6-phosphate [RHEA:11816]
Member: triose-phosphate isomerase (EC 5.3.1.1). Genes: tpiA (DOO78_05415, A0A327MBA1)
  D-glyceraldehyde 3-phosphate = dihydroxyacetone phosphate [RHEA:18585]
Member: phosphoenolpyruvate carboxykinase (ATP) (EC 4.1.1.49). Genes: pckA (DOO78_20280, A0A327M2R4)
  oxaloacetate + ATP = phosphoenolpyruvate + ADP + CO2 [RHEA:18617]

Pathway: gluconeogenesis (carbohydrate biosynthesis) in Roseicella frigidaeris.
